A KEGG organism pathway
Organism: Arcticibacterium luteifluviistationis (Prokaryotes > Bacteria > Bacteroidota > Arcticibacterium)
Projected from a reference pathway through KEGG orthologs, so not all of it need apply to this organism.

Reaction sequence 1 (genes listed for only part of it):
1. Tetrahydrofolate <=> 5,10-Methylenetetrahydrofolate. 5,10-Methylenetetrahydrofolate + Glycine + H2O <=> Tetrahydrofolate + L-Serine (R00945, EC 2.1.2.1). Catalysed by glycine hydroxymethyltransferase: glyA (DJ013_07415).
2. 5,10-Methylenetetrahydrofolate <=> 5,10-Methenyltetrahydrofolate. 5,10-Methylenetetrahydrofolate + NADP+ <=> 5,10-Methenyltetrahydrofolate + NADPH (R01220, EC 1.5.1.5). Catalysed by methylenetetrahydrofolate dehydrogenase (NADP+) / methenyltetrahydrofolate cyclohydrolase: DJ013_00145.
3. 5,10-Methenyltetrahydrofolate <=> 10-Formyltetrahydrofolate. 5,10-Methenyltetrahydrofolate + H2O <=> 10-Formyltetrahydrofolate + H+ (R01655, EC 3.5.4.9). Catalysed by methylenetetrahydrofolate dehydrogenase (NADP+) / methenyltetrahydrofolate cyclohydrolase: DJ013_00145.
4. 10-Formyltetrahydrofolate <=> Tetrahydrofolate. Reaction R00943. No gene is listed for this step.

Reaction sequence 2 (genes listed for only part of it):
1. L-Methionine => S-Adenosyl-L-methionine. Orthophosphate + Diphosphate + S-Adenosyl-L-methionine <=> ATP + L-Methionine + H2O (R00177, EC 2.5.1.6). Catalysed by S-adenosylmethionine synthetase: DJ013_06500.
2. S-Adenosyl-L-methionine => S-Adenosyl-L-homocysteine. Reaction R04858. No gene is listed for this step.
3. S-Adenosyl-L-homocysteine => L-Homocysteine. S-Adenosyl-L-homocysteine + H2O <=> Adenosine + L-Homocysteine (R00192, EC 3.13.2.1). Catalysed by adenosylhomocysteinase: DJ013_18005.
4. L-Serine + L-Homocysteine => L-Cystathionine. Reaction R01290. No gene is listed for this step.

Further reactions:
5-Methyltetrahydrofolate <=> Tetrahydrofolate. 5-Methyltetrahydrofolate + L-Homocysteine <=> Tetrahydrofolate + L-Methionine (R00946, EC 2.1.1.13). Catalysed by 5-methyltetrahydrofolate--homocysteine methyltransferase: DJ013_01900.
Tetrahydrofolate <=> 5,10-Methylenetetrahydrofolate. [Protein]-S8-aminomethyldihydrolipoyllysine + Tetrahydrofolate <=> Dihydrolipoylprotein + 5,10-Methylenetetrahydrofolate + Ammonia (R04125, EC 2.1.2.10). Catalysed by glycine cleavage system T protein (aminomethyltransferase): gcvT (DJ013_17080).
5,10-Methylenetetrahydrofolate <=> Dihydrofolate. dUMP + 5,10-Methylenetetrahydrofolate <=> Dihydrofolate + dTMP (R02101, EC 2.1.1.45). Catalysed by thymidylate synthase: DJ013_10945.
Dihydrofolate <=> Tetrahydrofolate. Tetrahydrofolate + NAD+ <=> Dihydrofolate + NADH + H+ (R00936, EC 1.5.1.3). Catalysed by dihydrofolate reductase: DJ013_21975.
Dihydrofolate <=> Tetrahydrofolate. Tetrahydrofolate + NADP+ <=> Dihydrofolate + NADPH + H+ (R00939, EC 1.5.1.3). Catalysed by dihydrofolate reductase: DJ013_21975.
5,10-Methylenetetrahydrofolate => 5-Methyltetrahydrofolate. 5-Methyltetrahydrofolate + NAD+ <=> 5,10-Methylenetetrahydrofolate + NADH + H+ (R07168, EC 1.5.1.54). Catalysed by methylenetetrahydrofolate reductase (NADH): DJ013_21070.
5,10-Methenyltetrahydrofolate => Folinic acid. Folinic acid <=> 5,10-Methenyltetrahydrofolate + H2O (R02300, EC 2.1.2.10). Catalysed by glycine cleavage system T protein (aminomethyltransferase): gcvT.
Folinic acid => 5,10-Methenyltetrahydrofolate. ATP + Folinic acid + H+ <=> ADP + Orthophosphate + 5,10-Methenyltetrahydrofolate (R02301, EC 6.3.3.2). Catalysed by 5-formyltetrahydrofolate cyclo-ligase: DJ013_16740.
5,10-Methenyltetrahydrofolate => Tetrahydrofolate. 5'-Phosphoribosylglycinamide + 5,10-Methenyltetrahydrofolate + H2O <=> 5'-Phosphoribosyl-N-formylglycinamide + Tetrahydrofolate (R04326, EC 2.1.2.2). Catalysed by phosphoribosylglycinamide formyltransferase 1: purN (DJ013_11675).
10-Formyltetrahydrofolate => Tetrahydrofolate. 10-Formyltetrahydrofolate + H2O <=> Formate + Tetrahydrofolate (R00944, EC 3.5.1.10). Catalysed by formyltetrahydrofolate deformylase: purU (DJ013_17850).
10-Formyltetrahydrofolate <=> Tetrahydrofolate. 10-Formyltetrahydrofolate + 5'-Phosphoribosylglycinamide <=> Tetrahydrofolate + 5'-Phosphoribosyl-N-formylglycinamide (R04325, EC 2.1.2.2). Catalysed by phosphoribosylglycinamide formyltransferase 1: purN.
10-Formyltetrahydrofolate <=> Tetrahydrofolate. 10-Formyltetrahydrofolate + 1-(5'-Phosphoribosyl)-5-amino-4-imidazolecarboxamide <=> Tetrahydrofolate + 1-(5'-Phosphoribosyl)-5-formamido-4-imidazolecarboxamide (R04560, EC 2.1.2.3). Catalysed by phosphoribosylaminoimidazolecarboxamide formyltransferase / IMP cyclohydrolase: DJ013_17755.
Folate => Tetrahydrofolate. Tetrahydrofolate + 2 NAD+ <=> Folate + 2 NADH + 2 H+ (R00937, EC 1.5.1.3). Catalysed by dihydrofolate reductase: DJ013_21975.
Folate => Tetrahydrofolate. Tetrahydrofolate + 2 NADP+ <=> Folate + 2 NADPH + 2 H+ (R00940, EC 1.5.1.3). Catalysed by dihydrofolate reductase: DJ013_21975.
Folate <=> Dihydrofolate. Dihydrofolate + NAD+ <=> Folate + NADH + H+ (R02235, EC 1.5.1.3). Catalysed by dihydrofolate reductase: DJ013_21975.
Folate <=> Dihydrofolate. Dihydrofolate + NADP+ <=> Folate + NADPH + H+ (R02236, EC 1.5.1.3). Catalysed by dihydrofolate reductase: DJ013_21975.

Other genes on the map:
gcvP (DJ013_21305): glycine dehydrogenase (aminomethyl-transferring) [K00281; EC 1.4.4.2]
lpdA (DJ013_08160): dihydrolipoyl dehydrogenase [K00382; EC 1.8.1.4]
lpdA (DJ013_16530): dihydrolipoyl dehydrogenase [K00382; EC 1.8.1.4]
gcvH (DJ013_11035): glycine cleavage system H protein [K02437]

The pathway described above: One carbon pool by folate - Arcticibacterium luteifluviistationis
KEGG pathway als00670
Class: Metabolism > Metabolism of cofactors and vitamins

Modules complete in this genome:
Tetrahydrofolate biosynthesis, GTP => THF (M00126)
Glycine cleavage system (M00621)
